Regulon: Spipo20G0019100 targets (part 2 of 2)
Species: Spirodela polyrhiza
Database: PlantRegMap
Method: promoter scan with the factor's binding motif, no further support

Genes with the motif in their promoter, continued:
Spipo21G0028600, Spipo13G0040500, Spipo13G0021300, Spipo29G0001200, Spipo4G0102000, Spipo9G0042300, Spipo14G0003600, Spipo6G0047200, Spipo30G0005000, Spipo12G0058700, Spipo0G0089300, Spipo0G0184700, Spipo7G0058300, Spipo17G0007900, Spipo16G0028300, Spipo1G0002100, Spipo0G0052000, Spipo28G0009800, Spipo23G0029000, Spipo1G0052300, Spipo17G0026200, Spipo0G0133100, Spipo21G0043500, Spipo3G0090000, Spipo5G0006500,
Spipo12G0041000, Spipo3G0017400, Spipo3G0000500, Spipo7G0040700, Spipo10G0032900, Spipo4G0105300, Spipo14G0053800, Spipo21G0019400, Spipo0G0026000, Spipo17G0008000, Spipo0G0089200, Spipo15G0021900, Spipo1G0013300, Spipo10G0010700, Spipo7G0001300, Spipo11G0009900, Spipo27G0019600, Spipo7G0014500, Spipo0G0170100, Spipo3G0012200, Spipo11G0008500, Spipo11G0037900, Spipo14G0015700, Spipo9G0030700, Spipo4G0085600,
Spipo21G0041200, Spipo14G0037000, Spipo22G0010900, Spipo13G0001300, Spipo2G0112500, Spipo21G0023400, Spipo10G0035400, Spipo19G0026000, Spipo17G0015200, Spipo10G0008100, Spipo4G0103600, Spipo9G0018900, Spipo21G0026900, Spipo22G0022200, Spipo2G0059500, Spipo4G0085300, Spipo2G0079000, Spipo0G0168000, Spipo0G0084900, Spipo11G0063500, Spipo8G0066600, Spipo16G0034200, Spipo4G0035800, Spipo4G0052000, Spipo15G0026600,
Spipo4G0012600, Spipo21G0001300, Spipo14G0050400, Spipo13G0033800, Spipo3G0102700, Spipo0G0065700, Spipo4G0113800, Spipo5G0002500, Spipo1G0012300, Spipo3G0083700, Spipo6G0048400, Spipo3G0082000, Spipo28G0014000, Spipo2G0050000, Spipo9G0002700, Spipo4G0040900, Spipo3G0048900, Spipo0G0110700, Spipo7G0047800, Spipo5G0004300, Spipo20G0024400, Spipo1G0114000, Spipo0G0021000, Spipo9G0035700, Spipo5G0047600,
Spipo1G0015000, Spipo22G0026700, Spipo20G0037700, Spipo11G0044100, Spipo6G0035000, Spipo14G0042900, Spipo11G0035100, Spipo18G0008400, Spipo30G0016200, Spipo8G0036800, Spipo12G0065900, Spipo10G0040100, Spipo9G0035600, Spipo22G0035700, Spipo6G0056100, Spipo14G0057300, Spipo15G0048500, Spipo0G0144100, Spipo12G0041600, Spipo0G0080700, Spipo13G0020700, Spipo5G0002100, Spipo15G0025700, Spipo15G0022800, Spipo23G0010300,
Spipo24G0029600, Spipo12G0046800, Spipo17G0028700, Spipo14G0019300, Spipo9G0064000, Spipo11G0033300, Spipo31G0012500, Spipo17G0047400, Spipo20G0028900, Spipo13G0008100, Spipo22G0013700, Spipo25G0014400, Spipo18G0025800, Spipo16G0050200, Spipo2G0121500, Spipo12G0002500, Spipo0G0122500, Spipo0G0091700, Spipo1G0098500, Spipo1G0068100, Spipo9G0058800, Spipo3G0089400, Spipo18G0029900, Spipo3G0037900, Spipo24G0030200,
Spipo6G0036400, Spipo29G0024000, Spipo3G0051000, Spipo0G0165600, Spipo17G0047500, Spipo8G0049800, Spipo2G0029900, Spipo22G0009100, Spipo0G0097400, Spipo0G0087000, Spipo1G0062800, Spipo3G0004000, Spipo25G0013500, Spipo11G0036300, Spipo3G0056100, Spipo22G0012500, Spipo8G0063000, Spipo0G0143400, Spipo2G0003200, Spipo23G0031000, Spipo0G0146300, Spipo5G0027100, Spipo2G0125200, Spipo2G0024300, Spipo18G0006800,
Spipo12G0039000, Spipo15G0030600, Spipo22G0038600, Spipo0G0010600, Spipo0G0143700, Spipo16G0053600, Spipo3G0015200, Spipo2G0016300, Spipo19G0014600, Spipo6G0037200, Spipo0G0020300, Spipo9G0012300, Spipo19G0024300, Spipo6G0042100, Spipo28G0014900, Spipo1G0099200, Spipo27G0008700, Spipo32G0002400, Spipo0G0083000, Spipo23G0020700, Spipo21G0015700, Spipo5G0018900, Spipo15G0021200, Spipo10G0037200, Spipo10G0053900,
Spipo19G0026900, Spipo9G0053400, Spipo22G0002900, Spipo29G0013100, Spipo13G0018300, Spipo7G0052000, Spipo19G0025800, Spipo0G0166300, Spipo11G0042300, Spipo10G0049100, Spipo8G0068300, Spipo12G0015900, Spipo20G0028100, Spipo16G0034500, Spipo20G0023500, Spipo12G0004100, Spipo4G0056900, Spipo19G0005200, Spipo9G0045000, Spipo12G0037500, Spipo1G0019300, Spipo17G0018200, Spipo6G0071300, Spipo4G0053400, Spipo3G0003200,
Spipo9G0009200, Spipo18G0035300, Spipo0G0008600, Spipo20G0022300, Spipo2G0075600, Spipo14G0022800, Spipo5G0061500, Spipo5G0012400, Spipo16G0005800, Spipo16G0007600, Spipo16G0045900, Spipo11G0055100, Spipo1G0024800, Spipo3G0104000, Spipo12G0033400, Spipo5G0012500, Spipo15G0030700, Spipo0G0023400, Spipo4G0096900, Spipo20G0003500, Spipo1G0110200, Spipo16G0048400, Spipo3G0004800, Spipo25G0017000, Spipo3G0010300,
Spipo30G0001400, Spipo7G0016600, Spipo8G0012800, Spipo7G0061800, Spipo23G0011900, Spipo12G0052100, Spipo8G0051900, Spipo4G0092800, Spipo13G0052700, Spipo0G0118800, Spipo0G0053900, Spipo3G0088400, Spipo27G0020300, Spipo14G0026800, Spipo0G0027700, Spipo30G0015500, Spipo11G0059300, Spipo3G0020800, Spipo2G0033000, Spipo4G0019700, Spipo7G0009100, Spipo4G0090800, Spipo0G0141700, Spipo28G0008700, Spipo31G0000700,
Spipo14G0029100, Spipo23G0004100, Spipo1G0031600, Spipo11G0039900, Spipo16G0004600, Spipo12G0030900, Spipo0G0110600, Spipo0G0168600, Spipo15G0026200, Spipo16G0001200, Spipo4G0015300, Spipo13G0004500, Spipo18G0006400, Spipo0G0135200, Spipo6G0056400, Spipo18G0036400, Spipo31G0004800, Spipo16G0008300, Spipo14G0043800, Spipo0G0175100, Spipo29G0026000, Spipo0G0045400, Spipo13G0018200, Spipo1G0026000, Spipo2G0044300,
Spipo21G0012300, Spipo12G0053800, Spipo2G0080600, Spipo0G0174900, Spipo14G0008500, Spipo16G0018100, Spipo0G0010100, Spipo1G0020400, Spipo17G0046200, Spipo22G0035500, Spipo10G0042200, Spipo0G0129100, Spipo9G0048400, Spipo20G0036700, Spipo5G0022400, Spipo14G0029900, Spipo20G0011700, Spipo0G0170500, Spipo0G0068900, Spipo0G0186600, Spipo4G0095400, Spipo20G0012500, Spipo8G0009500, Spipo2G0029300, Spipo9G0062000,
Spipo23G0039400, Spipo9G0007300, Spipo16G0046000, Spipo2G0045700, Spipo8G0034400, Spipo20G0009000, Spipo7G0024200, Spipo11G0063300, Spipo0G0151100, Spipo12G0008800, Spipo20G0008700, Spipo8G0021900, Spipo2G0107300, Spipo7G0029500, Spipo22G0010700, Spipo12G0010700, Spipo26G0027200, Spipo1G0078800, Spipo17G0021500, Spipo21G0019500, Spipo3G0066500, Spipo1G0067200, Spipo30G0016100, Spipo19G0009300, Spipo0G0166100,
Spipo0G0112600, Spipo3G0040300, Spipo5G0011300, Spipo11G0032100, Spipo0G0071700, Spipo9G0010000, Spipo5G0010600, Spipo14G0038200, Spipo3G0025000, Spipo2G0086400, Spipo1G0062000, Spipo0G0063400, Spipo32G0001100, Spipo3G0045800, Spipo23G0025000, Spipo1G0064800, Spipo17G0022500, Spipo10G0030900, Spipo6G0009800, Spipo12G0053200, Spipo10G0013800, Spipo25G0005500, Spipo5G0071300, Spipo23G0009400, Spipo9G0027000,
Spipo8G0068800, Spipo11G0048600, Spipo28G0003000, Spipo3G0072500, Spipo2G0061800, Spipo27G0021800, Spipo18G0024200, Spipo32G0003600, Spipo12G0022700, Spipo12G0033600, Spipo1G0018700, Spipo0G0085400, Spipo9G0009300, Spipo14G0018100, Spipo20G0006800, Spipo28G0020000, Spipo13G0026200, Spipo2G0034900, Spipo4G0055200, Spipo7G0066300, Spipo0G0016700, Spipo21G0035200, Spipo19G0037600, Spipo30G0001200, Spipo3G0009200,
Spipo11G0032200, Spipo13G0019900, Spipo1G0008900, Spipo7G0015200, Spipo24G0025900, Spipo8G0046300, Spipo4G0005300, Spipo9G0042000, Spipo26G0009000, Spipo16G0014000, Spipo3G0011200, Spipo3G0041500, Spipo0G0092900, Spipo7G0012900, Spipo3G0061700, Spipo13G0013400, Spipo22G0011300, Spipo3G0035200, Spipo5G0070000, Spipo1G0025500, Spipo15G0018800, Spipo5G0061000, Spipo14G0030000, Spipo19G0016200, Spipo7G0025800,
Spipo20G0009900, Spipo13G0008000, Spipo19G0034300, Spipo3G0078900, Spipo17G0000700, Spipo3G0109900, Spipo26G0024300, Spipo0G0099800, Spipo6G0002500, Spipo1G0082300, Spipo2G0011500, Spipo17G0007100, Spipo0G0038000, Spipo2G0001000, Spipo26G0025400, Spipo17G0028200, Spipo28G0010500, Spipo8G0019200, Spipo6G0039800, Spipo4G0072900, Spipo19G0021600, Spipo5G0035000, Spipo1G0121300, Spipo4G0003200, Spipo3G0021400,
Spipo12G0049100, Spipo8G0043400, Spipo12G0060500, Spipo11G0046300, Spipo11G0019300, Spipo6G0010600, Spipo20G0017000, Spipo1G0067300, Spipo2G0003800, Spipo2G0061700, Spipo10G0016600, Spipo15G0046700, Spipo19G0032200, Spipo1G0072300, Spipo0G0187100, Spipo13G0002700, Spipo0G0161800, Spipo9G0029900, Spipo24G0006500, Spipo10G0048700, Spipo1G0098000, Spipo15G0010800, Spipo15G0009900, Spipo5G0010000, Spipo4G0036200,
Spipo4G0054900, Spipo10G0009400, Spipo4G0113900, Spipo10G0006600, Spipo23G0017400, Spipo3G0055100, Spipo2G0091600, Spipo7G0060400, Spipo5G0057500, Spipo10G0056300, Spipo9G0068100, Spipo1G0104600, Spipo22G0022400, Spipo0G0089000, Spipo10G0038900, Spipo13G0029800, Spipo18G0019400, Spipo0G0021900, Spipo7G0058200, Spipo1G0017100, Spipo0G0019600, Spipo2G0112600, Spipo3G0081900, Spipo2G0073300, Spipo1G0019100,
Spipo6G0035800, Spipo1G0016000, Spipo15G0041800, Spipo15G0019600, Spipo12G0024100, Spipo22G0015700, Spipo19G0038000, Spipo0G0131600, Spipo11G0062300, Spipo1G0081000, Spipo12G0046100, Spipo22G0015600, Spipo3G0099900, Spipo23G0021200, Spipo31G0011000, Spipo1G0093300, Spipo21G0033800, Spipo20G0025000, Spipo9G0060400, Spipo21G0028500, Spipo12G0010800, Spipo27G0009100, Spipo23G0002900, Spipo0G0064300, Spipo18G0007600,
Spipo5G0045300, Spipo15G0035300, Spipo3G0075600, Spipo16G0045300, Spipo12G0018300, Spipo2G0085100, Spipo4G0028200, Spipo0G0087200, Spipo2G0005200, Spipo2G0111300, Spipo0G0188300, Spipo3G0100000, Spipo1G0098600, Spipo0G0185000, Spipo25G0014700, Spipo4G0102700, Spipo9G0025800, Spipo6G0007400, Spipo0G0015500, Spipo8G0006400, Spipo1G0067900, Spipo3G0081400, Spipo15G0045900, Spipo16G0042800, Spipo26G0015700,
Spipo9G0042900, Spipo7G0015700, Spipo0G0054000, Spipo14G0057500, Spipo2G0046000, Spipo16G0035100, Spipo2G0005500, Spipo5G0020000, Spipo18G0034200, Spipo13G0038500, Spipo31G0007800, Spipo24G0006600, Spipo0G0138200, Spipo5G0034100, Spipo9G0016700, Spipo1G0007700, Spipo1G0021100, Spipo2G0011000, Spipo8G0014400, Spipo16G0053500, Spipo3G0036400, Spipo0G0119300, Spipo6G0013100, Spipo15G0024900, Spipo25G0007800,
Spipo20G0013400, Spipo22G0002300, Spipo2G0055600, Spipo1G0007900, Spipo11G0002200, Spipo12G0048600, Spipo3G0113900, Spipo2G0092300, Spipo29G0025600, Spipo9G0025200, Spipo16G0047300, Spipo17G0022200, Spipo16G0011000, Spipo4G0052100, Spipo0G0142500, Spipo6G0060900, Spipo17G0016400, Spipo15G0023000, Spipo17G0010500, Spipo1G0046000, Spipo13G0053700, Spipo17G0028400, Spipo23G0007500, Spipo6G0015500, Spipo7G0057200,
Spipo0G0093400, Spipo17G0036100, Spipo17G0045300, Spipo5G0074900, Spipo6G0007800, Spipo14G0025600, Spipo14G0014400, Spipo2G0048600, Spipo11G0025200, Spipo5G0006600, Spipo3G0048500, Spipo24G0006200, Spipo3G0041600, Spipo1G0080100, Spipo22G0025500, Spipo6G0074600, Spipo14G0021400, Spipo0G0118100, Spipo7G0048500, Spipo1G0037000, Spipo4G0071000, Spipo23G0026500, Spipo9G0009800, Spipo11G0050500, Spipo11G0014300,
Spipo22G0024500, Spipo13G0016500, Spipo18G0022500, Spipo4G0062100, Spipo6G0070900, Spipo8G0054700, Spipo0G0136900, Spipo0G0076700, Spipo26G0026800, Spipo3G0079000, Spipo2G0125300, Spipo4G0040400, Spipo22G0012900, Spipo0G0141300, Spipo21G0009500, Spipo1G0070900, Spipo2G0040100, Spipo7G0052300, Spipo1G0121200, Spipo5G0002600, Spipo5G0014800, Spipo16G0017400, Spipo11G0026900, Spipo3G0044300, Spipo1G0045400,
Spipo14G0045000, Spipo2G0114100, Spipo27G0008400, Spipo30G0004800, Spipo3G0085200, Spipo4G0007100, Spipo21G0034500, Spipo7G0016300, Spipo1G0117400, Spipo7G0056800, Spipo2G0003700, Spipo18G0031800, Spipo15G0004000, Spipo16G0043500, Spipo0G0188000, Spipo2G0021900, Spipo16G0009700, Spipo29G0008000, Spipo21G0020500, Spipo0G0105800, Spipo11G0045300, Spipo9G0028300, Spipo6G0075900, Spipo1G0099000, Spipo0G0189100,
Spipo15G0009300, Spipo19G0000600, Spipo16G0007500, Spipo3G0050700, Spipo10G0034400, Spipo4G0044100, Spipo13G0005600, Spipo0G0142200, Spipo22G0011100, Spipo27G0010200, Spipo1G0092400, Spipo0G0118600, Spipo17G0016700, Spipo4G0108300, Spipo14G0031800, Spipo1G0091800, Spipo2G0124500, Spipo3G0102200, Spipo2G0105800, Spipo17G0030900, Spipo13G0007200, Spipo0G0055400, Spipo12G0012200, Spipo12G0058200, Spipo3G0014100,
Spipo22G0005100, Spipo20G0025800, Spipo14G0007300, Spipo27G0003800, Spipo6G0047000, Spipo12G0062900, Spipo17G0045200, Spipo8G0038600, Spipo6G0070600, Spipo7G0029300, Spipo1G0121500, Spipo26G0017800, Spipo9G0060800, Spipo4G0111300, Spipo24G0000300, Spipo15G0030800, Spipo1G0091600, Spipo23G0038400, Spipo3G0014800, Spipo0G0010500, Spipo9G0066700, Spipo13G0030600, Spipo18G0012800, Spipo17G0016000, Spipo4G0043200,
Spipo14G0013800, Spipo17G0008700, Spipo9G0024100, Spipo28G0001900, Spipo3G0103900, Spipo6G0000100, Spipo7G0045400, Spipo18G0023200, Spipo29G0025400, Spipo14G0049300, Spipo5G0021600, Spipo4G0012400, Spipo17G0028900, Spipo1G0016100, Spipo0G0001600, Spipo7G0036200, Spipo9G0018300, Spipo19G0032800, Spipo5G0045400, Spipo32G0010700, Spipo8G0053800, Spipo28G0004600, Spipo5G0036700, Spipo0G0064700, Spipo25G0000400,
Spipo4G0023800, Spipo17G0027700, Spipo13G0043500, Spipo2G0034700, Spipo18G0023600, Spipo2G0063900, Spipo0G0020700, Spipo2G0011100, Spipo20G0008600, Spipo2G0051200, Spipo0G0022800, Spipo6G0039900, Spipo25G0014200, Spipo1G0005600, Spipo31G0012300, Spipo16G0017800, Spipo5G0035400, Spipo24G0032000, Spipo11G0059200, Spipo1G0111700, Spipo4G0045100, Spipo4G0080800, Spipo27G0008000, Spipo23G0035400, Spipo5G0062700,
Spipo15G0043000, Spipo8G0058100, Spipo3G0022900, Spipo2G0070500, Spipo18G0022300, Spipo6G0069600, Spipo13G0043900, Spipo4G0047700, Spipo4G0065600, Spipo1G0015900, Spipo2G0011900, Spipo7G0017200, Spipo5G0072300, Spipo21G0001900, Spipo3G0061400, Spipo4G0029900, Spipo9G0053300, Spipo13G0034300, Spipo2G0088900, Spipo1G0068700, Spipo1G0015400, Spipo14G0053900, Spipo8G0056100, Spipo5G0012800, Spipo2G0036000,
Spipo11G0012900, Spipo14G0047400, Spipo3G0018000, Spipo18G0009300, Spipo32G0010500, Spipo20G0010800, Spipo10G0013100, Spipo11G0060500, Spipo7G0023700, Spipo17G0023900, Spipo6G0021400, Spipo26G0028900, Spipo15G0002700, Spipo0G0089600, Spipo22G0040600, Spipo18G0017100, Spipo1G0069400, Spipo19G0037300, Spipo5G0044300, Spipo23G0017300, Spipo2G0005300, Spipo4G0047300, Spipo17G0023600, Spipo3G0093800, Spipo19G0021700,
Spipo4G0085700, Spipo26G0028600, Spipo30G0006800, Spipo28G0007700, Spipo16G0011400, Spipo11G0031400, Spipo7G0046400, Spipo20G0035100, Spipo6G0015000, Spipo22G0030100, Spipo17G0047000, Spipo32G0001200, Spipo2G0107500, Spipo4G0043300, Spipo31G0002800, Spipo0G0128200, Spipo16G0040800, Spipo14G0046000, Spipo8G0003600, Spipo6G0077200, Spipo2G0038800, Spipo6G0029200, Spipo16G0033900, Spipo7G0070100, Spipo0G0120000,
Spipo11G0054600, Spipo20G0037600, Spipo1G0050100, Spipo8G0004300, Spipo0G0059500, Spipo1G0081900, Spipo0G0087100, Spipo23G0029900, Spipo8G0031700, Spipo19G0034400, Spipo25G0013000, Spipo20G0025200, Spipo6G0048700, Spipo16G0012300, Spipo21G0041500, Spipo16G0048300, Spipo6G0060500, Spipo3G0003800, Spipo5G0065500, Spipo3G0112500, Spipo32G0000200, Spipo8G0050800, Spipo4G0045600, Spipo7G0005300, Spipo0G0114800,
Spipo2G0077000, Spipo23G0018500, Spipo15G0029100, Spipo5G0068800, Spipo31G0009600, Spipo2G0086600, Spipo11G0061600, Spipo9G0048100, Spipo14G0016800, Spipo20G0027900, Spipo8G0070400, Spipo32G0009700, Spipo5G0013200, Spipo16G0026200, Spipo9G0005300, Spipo19G0019400, Spipo23G0003900, Spipo0G0091600, Spipo0G0019400, Spipo12G0003900, Spipo24G0020200, Spipo6G0040100, Spipo14G0025500, Spipo1G0105200, Spipo14G0035500,
Spipo14G0058100, Spipo18G0019100, Spipo16G0015100, Spipo2G0035100, Spipo12G0038800, Spipo15G0023800, Spipo14G0041700, Spipo29G0004700, Spipo31G0000400, Spipo19G0010000, Spipo11G0009700, Spipo1G0018300, Spipo24G0002900, Spipo2G0101400, Spipo12G0005900, Spipo11G0023100, Spipo11G0001200, Spipo22G0043600, Spipo23G0034000, Spipo1G0075000, Spipo0G0028800, Spipo10G0014200, Spipo0G0041700, Spipo29G0016500, Spipo22G0044800,
Spipo8G0064700, Spipo4G0068300, Spipo7G0003900, Spipo4G0063200, Spipo10G0056100, Spipo22G0028700, Spipo6G0039000, Spipo0G0093900, Spipo5G0025000, Spipo10G0048400, Spipo17G0016500, Spipo14G0047500, Spipo8G0050100, Spipo23G0031100, Spipo0G0124300, Spipo18G0019500, Spipo3G0061500, Spipo0G0022900, Spipo14G0052200, Spipo19G0028600, Spipo0G0045200, Spipo2G0103300, Spipo10G0048500, Spipo9G0037600, Spipo28G0025000,
Spipo12G0024800, Spipo17G0034600, Spipo15G0046600, Spipo5G0067000, Spipo6G0046900, Spipo10G0030800, Spipo3G0030800, Spipo28G0013100, Spipo19G0030700, Spipo0G0068400, Spipo20G0008300, Spipo14G0007200, Spipo23G0018100, Spipo8G0016100, Spipo9G0005600, Spipo4G0102600, Spipo16G0013400, Spipo7G0018900, Spipo1G0044600, Spipo7G0043800, Spipo8G0008300, Spipo13G0034600, Spipo14G0054900, Spipo3G0082600, Spipo32G0011800,
Spipo16G0040700, Spipo6G0065100, Spipo4G0056300, Spipo5G0002800, Spipo3G0111000, Spipo6G0060800, Spipo7G0050800, Spipo0G0104000, Spipo3G0076300, Spipo12G0003800, Spipo31G0010500, Spipo1G0008800, Spipo11G0043700, Spipo22G0024800, Spipo13G0052600, Spipo13G0042800, Spipo11G0024400, Spipo6G0013400, Spipo2G0035800, Spipo5G0007000, Spipo21G0031500, Spipo17G0026700, Spipo1G0092100, Spipo1G0000400, Spipo14G0009300,
Spipo23G0016800, Spipo16G0047200, Spipo6G0027600, Spipo18G0012100, Spipo12G0033500, Spipo9G0027300, Spipo23G0026800, Spipo8G0028500, Spipo6G0031100, Spipo25G0019400, Spipo13G0024600, Spipo30G0002800, Spipo1G0122900, Spipo14G0018900, Spipo4G0098900, Spipo2G0036300, Spipo20G0013200, Spipo8G0008500, Spipo2G0011800, Spipo4G0028600, Spipo1G0036300, Spipo3G0112900, Spipo1G0083600, Spipo7G0043600, Spipo7G0042400,
Spipo7G0010900, Spipo22G0031700, Spipo23G0035600, Spipo9G0036800, Spipo7G0064700, Spipo5G0022700, Spipo13G0019800, Spipo18G0022100, Spipo8G0056700, Spipo5G0048400, Spipo18G0018900, Spipo4G0072800, Spipo28G0014400, Spipo0G0156800, Spipo3G0093100, Spipo6G0043600, Spipo11G0030900, Spipo22G0034400, Spipo3G0037500, Spipo1G0086900, Spipo2G0029200, Spipo1G0064700, Spipo25G0016300, Spipo3G0027500, Spipo2G0100900,
Spipo5G0003700, Spipo4G0058700, Spipo5G0028100, Spipo4G0082600, Spipo24G0014700, Spipo24G0025000
